A KEGG organism pathway
Organism: Suttonella sp. R2A3 (Prokaryotes > Bacteria > other Gammaproteobacteria > Suttonella)
The steps and any description are KEGG's general ones. This genome's genes are matched to them by orthology.

## Reactions
* 3-Oxoadipyl-CoA => Succinyl-CoA + Acetyl-CoA. Succinyl-CoA + Acetyl-CoA <=> CoA + 3-Oxoadipyl-CoA (R00829, EC 2.3.1.16). Catalysed by acetyl-CoA acyltransferase: L0B52_08360.
* 3-Hydroxypimeloyl-CoA => 3-Oxopimeloyl-CoA. 3-Hydroxypimeloyl-CoA + NAD+ <=> 3-Oxopimeloyl-CoA + NADH + H+ (R05305, EC 1.1.1.35). Catalysed by 3-hydroxyacyl-CoA dehydrogenase / enoyl-CoA hydratase / 3-hydroxybutyryl-CoA epimerase: L0B52_09185; 3-hydroxyacyl-CoA dehydrogenase: L0B52_08355, L0B52_09190.
* 3-Oxopimeloyl-CoA => Glutaryl-CoA. 3-Oxopimeloyl-CoA + CoA <=> Glutaryl-CoA + Acetyl-CoA (R05586, EC 2.3.1.16). Catalysed by acetyl-CoA acyltransferase: L0B52_08360.
* Crotonoyl-CoA => (S)-3-Hydroxybutanoyl-CoA. (S)-3-Hydroxybutanoyl-CoA <=> Crotonoyl-CoA + H2O (R03026, EC 4.2.1.17). Catalysed by 3-hydroxyacyl-CoA dehydrogenase / enoyl-CoA hydratase / 3-hydroxybutyryl-CoA epimerase: L0B52_09185.
* Acetoacetyl-CoA => Acetyl-CoA. 2 Acetyl-CoA <=> CoA + Acetoacetyl-CoA (R00238, EC 2.3.1.16, 2.3.1.9). Catalysed by acetyl-CoA C-acetyltransferase: L0B52_00115, L0B52_04950; acetyl-CoA acyltransferase: L0B52_08360.

This pathway is Benzoate degradation - Suttonella sp. R2A3.
KEGG pathway sutr00362
Class: Metabolism > Xenobiotics biodegradation and metabolism
